Glycolysis / Gluconeogenesis in Halomonas chromatireducens AGD 8 3
Subsystem of EMBL GEMs Halomonas chromatireducens AGD 8 3, a genome-scale metabolic model of Halomonas chromatireducens AGD 8 3. It holds 15 reactions and 28 genes.
The model file names no subsystems; reactions are grouped by the subsystem or pathway that their identifiers have in BiGG, VMH, KEGG or MetaCyc, so a group may be only a fragment of its pathway.

- Ethanol + NADP+ ⇌ Acetaldehyde + H+ + NADPH in the cytosol. Alcohol dehydrogenase (ethanol, NADP) (EC 1.1.1.1, 1.1.1.184, 1.1.1.2), encoded by WP_066444520.1 or WP_066446980.1.
- D-Glycerate 2-phosphate ⇌ H2O + Phosphoenolpyruvate in the cytosol. Enolase (EC 4.2.1.11), encoded by WP_066450844.1.
- ADP + H+ + Phosphoenolpyruvate → ATP + Pyruvate in the cytosol. Pyruvate kinase (EC 2.7.1.40), encoded by WP_066446321.1 or WP_083517554.1.
- CoA + NAD+ + Pyruvate → Acetyl-CoA + CO2 + NADH in the cytosol. Pyruvate dehydrogenase (EC 2.3.1.12), encoded by (WP_066444929.1 and WP_066444933.1 and WP_066450548.1) or (WP_066444929.1 and WP_066444933.1 and WP_083517733.1) or (WP_066444933.1 and WP_066447209.1 and WP_083517490.1) or (WP_066446851.1 and WP_083517733.1 and WP_083517742.1) or (WP_066447207.1 and WP_066447209.1 and WP_083517490.1).
- CoA + Pyruvate + 2 Oxidized ferredoxin → Acetyl-CoA + CO2 + H+ + 2 Reduced ferredoxin in the cytosol. Pyruvate-ferredoxin oxidoreductase (EC 1.2.7.1, 1.2.7.11), no gene assigned.
- ATP + H2O + Pyruvate → AMP + 2 H+ + Phosphoenolpyruvate + Phosphate in the cytosol. Phosphoenolpyruvate synthase (EC 2.7.9.2), encoded by WP_083517476.1.
- D-Fructose 1,6-bisphosphate ⇌ Dihydroxyacetone phosphate + Glyceraldehyde 3-phosphate in the cytosol. Fructose-bisphosphate aldolase (EC 4.1.2.13), encoded by WP_066443422.1 or WP_066443449.1.
- Dihydroxyacetone phosphate ⇌ Glyceraldehyde 3-phosphate in the cytosol. Triose-phosphate isomerase (EC 5.3.1.1), encoded by WP_066451856.1.
- Glyceraldehyde 3-phosphate + NAD+ + Phosphate ⇌ 3-Phospho-D-glyceroyl phosphate + H+ + NADH in the cytosol. Glyceraldehyde-3-phosphate dehydrogenase (EC 1.2.1.59), encoded by WP_066445663.1 or WP_066449828.1 or WP_066451897.1.
- 3-Phospho-D-glyceroyl phosphate + H+ + NADPH → Glyceraldehyde 3-phosphate + NADP+ + Phosphate in the cytosol. Glyceraldehyde-3-phosphate dehydrogenase (NAD(P)+) (phosphorylating) (EC 1.2.1.59), encoded by WP_066449828.1.
- 3-Phospho-D-glycerate + ATP ⇌ 3-Phospho-D-glyceroyl phosphate + ADP in the cytosol. Phosphoglycerate kinase (EC 2.7.2.3), encoded by WP_066443425.1.
- D-Fructose 1,6-bisphosphate + H2O → D-Fructose 6-phosphate + Phosphate in the cytosol. Fructose-bisphosphatase (EC 3.1.3.11), no gene assigned.
- D-Glucose 6-phosphate ⇌ D-Fructose 6-phosphate in the cytosol. Glucose-6-phosphate isomerase (EC 5.3.1.9), encoded by WP_066445316.1 or WP_066451911.1.
- ATP + D-Glucose → ADP + D-Glucose 6-phosphate + H+ in the cytosol. Hexokinase (D-glucose:ATP) (EC 2.7.1.2), encoded by WP_066449485.1 or WP_066451906.1.
- D-Glycerate 2-phosphate ⇌ 3-Phospho-D-glycerate in the cytosol. Phosphoglycerate mutase (EC 5.4.2.12), encoded by WP_066445972.1 or WP_066446620.1.